A KEGG organism pathway
Organism: Gymnodinialimonas ceratoperidinii (Prokaryotes > Bacteria > Alphaproteobacteria > Gymnodinialimonas)
Genes are placed on KEGG's reference pathway by orthology. The organism may not use every step.

[Reaction sequence 1 (genes listed for only part of it)]
1) Pyruvate => (R)-2-Methylmalate. Reaction R07399. No gene is listed for this step.
2) (R)-2-Methylmalate <=> 2-Methylmaleate. (R)-2-Methylmalate <=> 2-Methylmaleate + H2O (R03896, EC 4.2.1.35). Catalysed by 3-isopropylmalate/(R)-2-methylmalate dehydratase large subunit: leuC (KYE46_01580); 3-isopropylmalate/(R)-2-methylmalate dehydratase small subunit: leuD (KYE46_01545).
3) 2-Methylmaleate <=> D-erythro-3-Methylmalate. 2-Methylmaleate + H2O <=> D-erythro-3-Methylmalate (R03898, EC 4.2.1.35). Catalysed by 3-isopropylmalate/(R)-2-methylmalate dehydratase large subunit: leuC; 3-isopropylmalate/(R)-2-methylmalate dehydratase small subunit: leuD.
4) D-erythro-3-Methylmalate <=> 2-Oxobutanoate. 2-Oxobutanoate + CO2 + NADH + H+ <=> D-erythro-3-Methylmalate + NAD+ (R00994, EC 1.1.1.85). Catalysed by 3-isopropylmalate dehydrogenase: leuB (KYE46_01555).

[Further reactions]
- Pyruvate => (S)-2-Acetolactate. (S)-2-Acetolactate + CO2 <=> 2 Pyruvate (R00226, EC 2.2.1.6). Catalysed by acetolactate synthase I/II/III large subunit: KYE46_01590, KYE46_04015, KYE46_06640, KYE46_09770, KYE46_12155; acetolactate synthase I/III small subunit: ilvN (KYE46_12170).
- Propanoyl-CoA + Glyoxylate <=> L-erythro-3-Methylmalyl-CoA (R00934, EC 4.1.3.24). Catalysed by malyl-CoA/(S)-citramalyl-CoA lyase: KYE46_00395.
- L-erythro-3-Methylmalyl-CoA <=> 2-Methylfumaryl-CoA. L-erythro-3-Methylmalyl-CoA <=> 2-Methylfumaryl-CoA + H2O (R05076, EC 4.2.1.148). Catalysed by 2-methylfumaryl-CoA hydratase: KYE46_04220.
- Itaconate <=> Itaconyl-CoA. ATP + Itaconate + CoA <=> ADP + Orthophosphate + Itaconyl-CoA (R02404, EC 6.2.1.5). Catalysed by succinyl-CoA synthetase alpha subunit: sucD (KYE46_04260); succinyl-CoA synthetase beta subunit: sucC (KYE46_04250).
- (3S)-Citramalyl-CoA <=> Pyruvate. (3S)-Citramalyl-CoA <=> Acetyl-CoA + Pyruvate (R00237, EC 4.1.3.25). Catalysed by malyl-CoA/(S)-citramalyl-CoA lyase: KYE46_00395.

Name of this pathway: C5-Branched dibasic acid metabolism - Gymnodinialimonas ceratoperidinii
KEGG pathway gce00660
Class: Metabolism > Carbohydrate metabolism
